MapMan bin: Carbohydrate metabolism > starch metabolism > degradation > maltose metabolism
Species: Brassica napus
Database: MapMan bin assignment (PLAZA 5.0)
Identifier: 3.2.3.5
Parent bin: Carbohydrate metabolism > starch metabolism > degradation
Child terms with annotated genes: Carbohydrate metabolism > starch metabolism > degradation > maltose metabolism > cytosolic glucanotransferase (DPE2) (2); Carbohydrate metabolism > starch metabolism > degradation > maltose metabolism > cytosolic alpha-glucan phosphorylase (2)

Carbohydrate metabolism > starch metabolism > degradation > maltose metabolism > cytosolic glucanotransferase (DPE2) (2):
A05p01930 C04p02280

Carbohydrate metabolism > starch metabolism > degradation > maltose metabolism > cytosolic alpha-glucan phosphorylase (2):
- A06p20580
- C03p71160
